N-acetylmuramate degradation in Lentzea xinjiangensis

Class: Amino-sugar metabolism. Proteins placed by automatic annotation (unreviewed entries).

Member: N-acetylmuramic acid 6-phosphate etherase (EC 4.2.1.126). Genes: murQ (SAMN05216188_102754, A0A1H9F274)
  N-acetyl-D-muramate 6-phosphate + H2O = N-acetyl-D-glucosamine 6-phosphate + (R)-lactate [RHEA:26410]
